Organism: Clostridium ultunense Esp, genome GCF_900120235.1 (Tissierellia); 10 of 16 orthologous groups of one pathway present.

- RsmA, 16S rRNA A1518 and A1519 N6-dimethyltransferase RsmA/KsgA/DIM1 (COG0030; EC 2.1.1.182): CUESP1_RS03590 (WP_005582929.1, 289 aa)
- RsmB, 16S rRNA C967 or C1407 C5-methylase, RsmB/RsmF family (COG0144; EC 2.1.1.176): CUESP1_RS07375 (WP_005586160.1, 446 aa)
- RsmD, 16S rRNA G966 N2-methylase RsmD (COG0742; EC 2.1.1.171): CUESP1_RS07445 (WP_005583364.1, 183 aa), CUESP1_RS07455 (WP_109840591.1, 95 aa)
- RsmE, 16S rRNA U1498 N3-methylase RsmE (COG1385; EC 2.1.1.193): CUESP1_RS09650 (WP_005587686.1, 224 aa)
- RsmG, 16S rRNA G527 N7-methylase RsmG (COG0357; EC 2.1.1.170): CUESP1_RS12710 (WP_005587167.1, 238 aa)
- RmsH, 16S rRNA C1402 N4-methylase RsmH (COG0275; EC 2.1.1.199): CUESP1_RS08195 (WP_040354422.1, 189 aa), CUESP1_RS08985 (WP_005585905.1, 310 aa)
- RsmI, 16S rRNA C1402 (ribose-2'-O) methylase RsmI (COG0313; EC 2.1.1.198): CUESP1_RS03535 (WP_109840468.1, 287 aa)
- RimM, 16S rRNA maturation factor RimM (COG0806): CUESP1_RS07560 (WP_025641072.1, 167 aa)
- RsuA, 16S rRNA U516 or 23S rRNA U2605 pseudouridylate synthase RsuA (COG1187; EC 5.4.99.19): CUESP1_RS08205 (WP_005582186.1, 235 aa), CUESP1_RS11425 (WP_005589005.1, 241 aa)
- YbeY, 16S rRNA maturation RNase YbeY (COG0319): CUESP1_RS09585 (WP_005587670.1, 154 aa)
Not found in this genome: RsmC (COG2813), IMP4 (COG2136), Nop10 (COG2260), Tsr3 (COG2042), GAR1 (COG3277), RlmE (COG0293)

Pathway or system: 16S rRNA modification.
